Glycolysis in Cognatundibacterium oligocarboniphilum

Class: Carbohydrate degradation. Proteins placed by automatic annotation (unreviewed entries).

Sub-pathway: D-glyceraldehyde 3-phosphate and glycerone phosphate from D-glucose
Step 2 of 4: glucose-6-phosphate isomerase (EC 5.3.1.9). Genes: pgi (HV832_13260, A0A850QEC1), pgi (HV832_06260, A0A850QL33)
  alpha-D-glucose 6-phosphate = beta-D-fructose 6-phosphate [RHEA:11816]
Step 3 of 4: 6-phosphofructokinase (EC 2.7.1.11). Genes: pfkA (HV832_15145, A0A850QNB9)
  beta-D-fructose 6-phosphate + ATP = beta-D-fructose 1,6-bisphosphate + ADP + H(+) [RHEA:16109]
Step 4 of 4: fructose-bisphosphate aldolase (EC 4.1.2.13). Genes: HV832_11380 (A0A850QDB5)
  beta-D-fructose 1,6-bisphosphate = D-glyceraldehyde 3-phosphate + dihydroxyacetone phosphate [RHEA:14729]

Sub-pathway: D-glyceraldehyde 3-phosphate from glycerone phosphate
Step 1 of 1: triose-phosphate isomerase (EC 5.3.1.1). Genes: tpiA (HV832_04095, A0A850Q9L9)
  D-glyceraldehyde 3-phosphate = dihydroxyacetone phosphate [RHEA:18585]

Sub-pathway: pyruvate from D-glyceraldehyde 3-phosphate
Step 2 of 5: phosphoglycerate kinase (EC 2.7.2.3). Genes: pgk (HV832_11390, A0A850QPW8)
  (2R)-3-phosphoglycerate + ATP = (2R)-3-phospho-glyceroyl phosphate + ADP [RHEA:14801]
Step 3 of 5: phosphoglycerate mutase (2,3-diphosphoglycerate-dependent) (EC 5.4.2.11); phosphoglycerate mutase (2,3-diphosphoglycerate-independent) (EC 5.4.2.12). Genes: gpmA (HV832_01125, A0A850Q866)
  (2R)-2-phosphoglycerate = (2R)-3-phosphoglycerate [RHEA:15901]
Step 4 of 5: phosphopyruvate hydratase (EC 4.2.1.11). Genes: eno (HV832_09375, A0A850QEN8)
  (2R)-2-phosphoglycerate = phosphoenolpyruvate + H2O [RHEA:10164]
Step 5 of 5: pyruvate kinase (EC 2.7.1.40). Genes: pyk (HV832_11385, A0A850QM23)
  pyruvate + ATP = phosphoenolpyruvate + ADP + H(+) [RHEA:18157]
